Glycerophospholipid metabolism in unclassified Lachnospiraceae (metagenomic species pangenome msp_0332)
Subsystem of Gut microbiome atlas model msp_0332, a genome-scale metabolic model of unclassified Lachnospiraceae (metagenomic species pangenome msp_0332). It holds 14 reactions.
The model file names no subsystems; reactions are grouped by the subsystem or pathway that their identifiers have in BiGG, VMH, KEGG or MetaCyc, so a group may be only a fragment of its pathway.

1. Acetylcholine aectylhydrolase, EC 3.1.1.7
   H2O + Acetylcholine → Acetate + H+ + Choline  (cytosol)

2. sn-Glycero-3-phosphocholine glycerophosphohydrolase, EC 3.1.4.2, 3.1.4.46
   H2O + Glycerophosphocholine → Glycerol-3-phosphate + Choline  (cytosol)

3. sn-Glycerol-3-phosphate:(acceptor) 2-oxidoreductase, EC 1.1.99.5
   FAD + Glycerol-3-phosphate ⇌ Glycerone-phosphate + FADH2  (cytosol)

4. sn-Glycerol-3-phosphate:NAD+ 2-oxidoreductase, EC 1.1.1.8, 1.1.1.94, 1.1.1.261
   NADH + H+ + Glycerone-phosphate → NAD + Glycerol-3-phosphate  (cytosol)

5. CDPdiacylglycerol:sn-glycerol-3-phosphate 3-phosphatidyltransferase, EC 2.7.8.5
   Glycerol-3-phosphate + CDP-diacylglycerol → CMP + Phosphatidylglycerophosphate  (cytosol)

6. Phosphatidylglycerophosphate phosphohydrolase, EC 3.1.3.27
   H2O + Phosphatidylglycerophosphate → Phosphate + H+ + Phosphatidylglycerol  (cytosol)

7. rxn06081, EC 2.7.8.-
   CDP-diacylglycerol + Phosphatidylglycerol → CMP + Cardiolipin  (cytosol)

8. cardiolipin synthase, EC 2.7.8.-
   2 Phosphatidylglycerol ⇌ Glycerol + Cardiolipin  (cytosol)

9. sn-Glycerol-3-phosphate:NADP+ 2-oxidoreductase, EC 1.1.1.261, 1.1.1.94
   NADPH + H+ + Glycerone-phosphate → NADP + Glycerol-3-phosphate  (cytosol)

10. sn-Glycero-3-phosphoethanolamine glycerophosphohydrolase, EC 3.1.4.2, 3.1.4.46
   H2O + Glycerophosphoethanolamine → Glycerol-3-phosphate + Aminoethanol  (cytosol)

11. CTP:phosphatidate cytidyltransferase, EC 2.7.7.41
   CTP + 1,2-diacyl-sn-glycerol 3-phosphate ⇌ PPi + CDP-diacylglycerol  (cytosol)

12. S-Adenosyl-L-methionine:phosphatidyl-N-methylethanolamine, EC 2.1.1.71
   S-Adenosyl-homocysteine + H+ + Lecithin → S-Adenosyl-L-methionine + Phosphatidyl-N-dimethylethanolamine  (cytosol)

13. S-Adenosyl-L-methionine:phosphatidylethanolamine N-methyltransferase, EC 2.1.1.17
   S-Adenosyl-L-methionine + Phosphatidylethanolamine → S-Adenosyl-homocysteine + H+ + Phosphatidyl-N-methylethanolamine  (cytosol)

14. S-Adenosyl-L-methionine:phosphatidyl-N-methylethanolamine, EC 2.1.1.71
   S-Adenosyl-L-methionine + Phosphatidyl-N-methylethanolamine ⇌ S-Adenosyl-homocysteine + Phosphatidyl-N-dimethylethanolamine  (cytosol)